Organism: Diaminobutyricimonas LJ205, genome GCF_009755725.1 (Actinomycetota); 1 of 12 orthologous groups of one pathway present.

- RluA, 23S rRNA- or tRNA-specific pseudouridine synthase RluA (COG0564; EC 5.4.99.28;EC 5.4.99.29): GO591_RS06150 (WP_157156012.1, 306 aa)
Not found in this genome: RlmE (COG0293), RlmF (COG3129), RlmH (COG1576), RlmJ (COG2961), RlmK (COG1092), RlmL (COG0116), RlmM (COG2933), RlmN (COG0820), RlhA (COG0826), MrnC (COG1939), YhaM (COG3481)

Pathway or system: 23S rRNA modification.
